L-serine biosynthesis in Massilia forsythiae

Class: Amino-acid biosynthesis. Proteins placed by automatic annotation (unreviewed entries).

Sub-pathway: L-serine from 3-phospho-D-glycerate
Step 2 of 3: phosphoserine transaminase (EC 2.6.1.52). Genes: serC (HH212_01300, A0A7Z2ZQW7)
  O-phospho-L-serine + 2-oxoglutarate = 3-phosphooxypyruvate + L-glutamate [RHEA:14329]
  4-(phosphooxy)-L-threonine + 2-oxoglutarate = (R)-3-hydroxy-2-oxo-4-phosphooxybutanoate + L-glutamate [RHEA:16573]
Step 3 of 3: phosphoserine phosphatase (EC 3.1.3.3). Genes: serB (HH212_23475, A0A7Z2W0P1)
  O-phospho-D-serine + H2O = D-serine + phosphate [RHEA:24873]
  O-phospho-L-serine + H2O = L-serine + phosphate [RHEA:21208]
